Organism: Campylobacter novaezeelandiae. Proteins placed by automatic annotation (unreviewed entries).

Member: molybdopterin synthase (EC 2.8.1.12). Genes: DU473_02235 (A0A4Q9JUU7)
  2 [molybdopterin-synthase sulfur-carrier protein]-C-terminal-Gly-aminoethanethioate + cyclic pyranopterin phosphate + H2O = molybdopterin + 2 [molybdopterin-synthase sulfur-carrier protein]-C-terminal Gly-Gly + 2 H(+) [RHEA:26333]
Member: molybdopterin molybdotransferase (EC 2.10.1.1). Genes: DU473_02230 (A0A4Q9JVN9), DU473_00535 (A0A4Q9JXE5)
  adenylyl-molybdopterin + molybdate = Mo-molybdopterin + AMP + H(+) [RHEA:35047]
Member: GTP 3',8-cyclase (EC 4.1.99.22). Genes: moaA (DU473_01145, A0A4Q9JW84)
  GTP + AH2 + S-adenosyl-L-methionine = (8S)-3',8-cyclo-7,8-dihydroguanosine 5'-triphosphate + 5'-deoxyadenosine + L-methionine + A + H(+) [RHEA:49576]
Member: cyclic pyranopterin monophosphate synthase (EC 4.6.1.17). Genes: moaC (DU473_04010, A0A4Q9JUB7)
  (8S)-3',8-cyclo-7,8-dihydroguanosine 5'-triphosphate = cyclic pyranopterin phosphate + diphosphate [RHEA:49580]

Pathway: molybdopterin biosynthesis (cofactor biosynthesis) in Campylobacter novaezeelandiae.
